Nucleotides and nucleic acids in Pelagibaca abyssi JLT2014
Subsystem of EMBL GEMs Pelagibaca abyssi JLT2014, a genome-scale metabolic model of Pelagibaca abyssi JLT2014. It holds 6 reactions and 5 genes.
The model file names no subsystems; reactions are grouped by the subsystem or pathway that their identifiers have in BiGG, VMH, KEGG or MetaCyc, so a group may be only a fragment of its pathway.

- H2O + 3'-AMP -> Adenosine + Phosphate in the cytosol. 3  nucleotidase  3  AMP (EC 3.1.3.6), encoded by WP_076702716.1.
- H2O + 3'-UMP -> Phosphate + Uridine in the cytosol. 3  nucleotidase  3  UMP (EC 3.1.3.6), encoded by WP_076702716.1.
- H2O + 3'-cmp -> Cytidine + Phosphate in the cytosol. 3  nucleotidase  3  cMP (EC 3.1.3.6), encoded by WP_076702716.1.
- H2O + 3'-GMP -> Guanosine + Phosphate in the cytosol. 3  nucleotidase  guanosine 3  phosphate (EC 3.1.3.6), encoded by WP_076702716.1.
- ATP + N2-Formyl-N1-(5-phospho-D-ribosyl)glycinamide + L-Glutamine + H2O -> ADP + 2-(Formamido)-N1-(5-phospho-D-ribosyl)acetamidine + L-Glutamate + 2 H+ + Phosphate in the cytosol. Phosphoribosylformylglycinamidine synthase (EC 6.3.5.3), encoded by WP_076703652.1 and WP_076704100.1 and WP_076704103.1.
- 2 H2O + O2 + Urate -> Allantoin + CO2 + Hydrogen peroxide in the cytosol. Uricase (EC 1.7.3.3), encoded by WP_076700107.1.